# Cysteine and methionine metabolism - Mucilaginibacter ginsenosidivorans
KEGG pathway mgin00270
Organism: Mucilaginibacter ginsenosidivorans (Prokaryotes > Bacteria > Bacteroidota > Mucilaginibacter)
Derived from the reference map by orthology, which does not show that the pathway is active here.
Class: Metabolism > Amino acid metabolism

Cysteine and methionine are sulfur-containing amino acids. Cysteine is synthesized from serine through different pathways in different organism groups. In bacteria and plants, cysteine is converted from serine (via acetylserine) by transfer of hydrogen sulfide. In animals, methionine-derived homocysteine is used as sulfur source and its condensation product with serine (cystathionine) is converted to cysteine. Cysteine is metabolized to pyruvate in multiple routes. Methionine is an essential amino acid, which animals cannot synthesize. In bacteria and plants, methionine is synthesized from aspartate. S-Adenosylmethionine (SAM), synthesized from methionine and ATP, is a methyl group donor in many important transfer reactions including DNA methylation for regulation of gene expression. SAM may also be used to regenerate methionine in the methionine salvage pathway.

Methionine biosynthesis, aspartate => homoserine => methionine (module M00017, complete in this genome):
1. L-Aspartate => 4-Phospho-L-aspartate. ATP + L-Aspartate <=> ADP + 4-Phospho-L-aspartate (R00480, EC 2.7.2.4). Catalysed by aspartate kinase: FRZ54_16360, FRZ54_19250, FRZ54_22535; bifunctional aspartokinase / homoserine dehydrogenase 1: thrA (FRZ54_04075).
2. 4-Phospho-L-aspartate => L-Aspartate 4-semialdehyde. L-Aspartate 4-semialdehyde + Orthophosphate + NADP+ <=> 4-Phospho-L-aspartate + NADPH + H+ (R02291, EC 1.2.1.11). Catalysed by aspartate-semialdehyde dehydrogenase: FRZ54_09025.
3. L-Aspartate 4-semialdehyde <=> L-Homoserine. L-Homoserine + NAD+ <=> L-Aspartate 4-semialdehyde + NADH + H+ (R01773, EC 1.1.1.3). Catalysed by homoserine dehydrogenase: FRZ54_17455; bifunctional aspartokinase / homoserine dehydrogenase 1: thrA. Alternatively: L-Homoserine + NADP+ <=> L-Aspartate 4-semialdehyde + NADPH + H+ (R01775, EC 1.1.1.3). Catalysed by homoserine dehydrogenase: FRZ54_17455; bifunctional aspartokinase / homoserine dehydrogenase 1: thrA.
4. L-Homoserine <=> O-Succinyl-L-homoserine. Succinyl-CoA + L-Homoserine <=> CoA + O-Succinyl-L-homoserine (R01777, EC 2.3.1.46). Catalysed by homoserine O-acetyltransferase/O-succinyltransferase: metX (FRZ54_17460).
5. O-Succinyl-L-homoserine => L-Cystathionine. O-Succinyl-L-homoserine + L-Cysteine <=> L-Cystathionine + Succinate (R03260, EC 2.5.1.48). Catalysed by cystathionine gamma-synthase: FRZ54_17475.
6. From the product of step 3: L-Homoserine => O-Phospho-L-homoserine. ATP + L-Homoserine <=> ADP + O-Phospho-L-homoserine (R01771, EC 2.7.1.39). Catalysed by homoserine kinase: FRZ54_04080.
7. O-Phospho-L-homoserine => L-Cystathionine. Reaction R13363. No gene is listed for this step.
8. L-Cystathionine => L-Homocysteine. L-Cystathionine + H2O <=> L-Homocysteine + Ammonia + Pyruvate (R01286, EC 4.4.1.13). Catalysed by cysteine-S-conjugate beta-lyase: FRZ54_07045.
9. L-Homocysteine => L-Methionine. 5-Methyltetrahydrofolate + L-Homocysteine <=> Tetrahydrofolate + L-Methionine (R00946, EC 2.1.1.13). Catalysed by 5-methyltetrahydrofolate--homocysteine methyltransferase: metH (FRZ54_01625).

Methionine degradation (module M00035, complete in this genome):
1. L-Methionine => S-Adenosyl-L-methionine. Orthophosphate + Diphosphate + S-Adenosyl-L-methionine <=> ATP + L-Methionine + H2O (R00177, EC 2.5.1.6). Catalysed by S-adenosylmethionine synthetase: FRZ54_00860.
2. S-Adenosyl-L-methionine => S-Adenosyl-L-homocysteine. S-Adenosyl-L-methionine + DNA cytosine <=> S-Adenosyl-L-homocysteine + 5-Methylcytosine in DNA (R04858, EC 2.1.1.37). Catalysed by DNA (cytosine-5)-methyltransferase 1: FRZ54_03660.
3. S-Adenosyl-L-homocysteine => L-Homocysteine. S-Adenosyl-L-homocysteine + H2O <=> Adenosine + L-Homocysteine (R00192, EC 3.13.2.1). Catalysed by adenosylhomocysteinase: FRZ54_08715.
4. L-Serine + L-Homocysteine => L-Cystathionine. L-Serine + L-Homocysteine <=> L-Cystathionine + H2O (R01290, EC 4.2.1.22). Catalysed by cystathionine beta-synthase: FRZ54_20230.

Cysteine biosynthesis, serine => cysteine (module M00021, complete in this genome):
1. L-Serine <=> O-Acetyl-L-serine. L-Serine + Acetyl-CoA <=> O-Acetyl-L-serine + CoA (R00586, EC 2.3.1.30). Catalysed by serine O-acetyltransferase: FRZ54_12685.
2. O-Acetyl-L-serine + Hydrogen sulfide => L-Cysteine. O-Acetyl-L-serine + Hydrogen sulfide <=> L-Cysteine + Acetate (R00897, EC 2.5.1.47). Catalysed by cysteine synthase: FRZ54_04790.

Further reactions:
L-Cystathionine <=> L-Cysteine. L-Cystathionine + H2O <=> L-Cysteine + Ammonia + 2-Oxobutanoate (R01001, EC 4.4.1.1). Catalysed by cystathionine gamma-lyase: FRZ54_16430.
Methanethiol => L-Methionine. O-Acetyl-L-homoserine + Methanethiol <=> L-Methionine + Acetate (R00651, EC 2.5.1.49). Catalysed by O-acetylhomoserine (thiol)-lyase: FRZ54_17465.
L-Homoserine => O-Acetyl-L-homoserine. Acetyl-CoA + L-Homoserine <=> CoA + O-Acetyl-L-homoserine (R01776, EC 2.3.1.31). Catalysed by homoserine O-acetyltransferase/O-succinyltransferase: metX.
O-Acetyl-L-homoserine => L-Homocysteine. O-Acetyl-L-homoserine + Hydrogen sulfide <=> L-Homocysteine + Acetate (R01287, EC 2.5.1.49). Catalysed by O-acetylhomoserine (thiol)-lyase: FRZ54_17465.
O-Acetyl-L-homoserine => L-Homocysteine. O-Acetyl-L-homoserine + Thiosulfate + Thioredoxin + H+ <=> L-Homocysteine + Sulfite + Thioredoxin disulfide + Acetate (R02026). Catalysed by cystathionine gamma-synthase: FRZ54_17475; O-acetylhomoserine (thiol)-lyase: FRZ54_17465.
O-Acetyl-L-homoserine => L-Cystathionine. O-Acetyl-L-homoserine + L-Cysteine <=> L-Cystathionine + Acetate (R03217, EC 2.5.1.48). Catalysed by cystathionine gamma-synthase: FRZ54_17475.
O-Succinyl-L-homoserine => 2-Oxobutanoate. O-Succinyl-L-homoserine + H2O <=> 2-Oxobutanoate + Succinate + Ammonia (R00999, EC 2.5.1.48). Catalysed by cystathionine gamma-synthase: FRZ54_17475.
2-Oxobutanoate <=> (S)-2-Aminobutanoate. (S)-2-Aminobutanoate + 2-Oxoglutarate <=> 2-Oxobutanoate + L-Glutamate (R10991, EC 2.6.1.42). Catalysed by branched-chain amino acid aminotransferase: FRZ54_00155, FRZ54_21205.
O-Succinyl-L-homoserine => L-Homocysteine. O-Succinyl-L-homoserine + Hydrogen sulfide <=> L-Homocysteine + Succinate (R01288, EC 2.5.1.48, 2.5.1.-). Catalysed by cystathionine gamma-synthase: FRZ54_17475; O-succinylhomoserine sulfhydrylase: FRZ54_06805, FRZ54_18535.
L-Cysteine <=> Pyruvate. L-Cysteine + H2O <=> Hydrogen sulfide + Pyruvate + Ammonia (R00782, EC 4.4.1.1, 4.4.1.13). Catalysed by cystathionine gamma-lyase: FRZ54_16430; cysteine-S-conjugate beta-lyase: FRZ54_07045.
3-Sulfino-L-alanine => 3-Sulfinylpyruvate. 3-Sulfino-L-alanine + 2-Oxoglutarate <=> 3-Sulfinylpyruvate + L-Glutamate (R02619, EC 2.6.1.1). Catalysed by aspartate aminotransferase: FRZ54_14495, FRZ54_19070, FRZ54_01075.
Mercaptopyruvate => Pyruvate. Mercaptopyruvate + Thioredoxin <=> Hydrogen sulfide + Pyruvate + Thioredoxin disulfide (R03105, EC 2.8.1.2). Catalysed by thiosulfate/3-mercaptopyruvate sulfurtransferase: FRZ54_09430.
L-Cysteine <=> Mercaptopyruvate. L-Cysteine + 2-Oxoglutarate <=> Mercaptopyruvate + Glutamate (R00896, EC 2.6.1.1). Catalysed by aspartate aminotransferase: FRZ54_14495, FRZ54_19070, FRZ54_01075.
L-Cysteate <=> 3-Sulfopyruvate. L-Cysteate + 2-Oxoglutarate <=> 3-Sulfopyruvate + L-Glutamate (R02433, EC 2.6.1.1). Catalysed by aspartate aminotransferase: FRZ54_14495, FRZ54_19070, FRZ54_01075.
L-Cystine => Thiocysteine. L-Cystine + H2O <=> Pyruvate + Ammonia + Thiocysteine (R02408, EC 4.4.1.1, 4.4.1.13). Catalysed by cystathionine gamma-lyase: FRZ54_16430; cysteine-S-conjugate beta-lyase: FRZ54_07045.
L-Serine => Dehydroalanine. L-Serine <=> Dehydroalanine + H2O (R00590, EC 4.3.1.17). Catalysed by L-serine dehydratase: FRZ54_00230.
O-Phospho-L-serine <=> 3-Phosphonooxypyruvate. O-Phospho-L-serine + 2-Oxoglutarate <=> 3-Phosphonooxypyruvate + L-Glutamate (R04173, EC 2.6.1.52). Catalysed by phosphoserine aminotransferase: serC (FRZ54_17380).
3-Phosphonooxypyruvate <=> 3-Phospho-D-glycerate. 3-Phospho-D-glycerate + NAD+ <=> 3-Phosphonooxypyruvate + NADH + H+ (R01513, EC 1.1.1.95). Catalysed by D-3-phosphoglycerate dehydrogenase / 2-oxoglutarate reductase: FRZ54_17385, FRZ54_00135, FRZ54_01695.
O-Phospho-L-serine => L-Cysteine. O-Phospho-L-serine + Hydrogen sulfide <=> L-Cysteine + Orthophosphate (R07274, EC 2.5.1.47). Catalysed by cysteine synthase: FRZ54_04790.
O-Acetyl-L-serine => S-Sulfo-L-cysteine. O-Acetyl-L-serine + Thiosulfate <=> S-Sulfo-L-cysteine + Acetate (R03132, EC 2.5.1.144). Catalysed by S-sulfo-L-cysteine synthase (O-acetyl-L-serine-dependent): cysM (FRZ54_12680).
L-Methionine S-oxide => L-Methionine. L-Methionine + Thioredoxin disulfide + H2O <=> L-Methionine S-oxide + Thioredoxin (R02025, EC 1.8.4.14). Catalysed by L-methionine (R)-S-oxide reductase: FRZ54_17330.
(2R)-3-Sulfolactate <=> 3-Sulfopyruvate. (2R)-3-Sulfolactate + NAD+ <=> 3-Sulfopyruvate + NADH + H+ (R07136, EC 1.1.1.37). Catalysed by malate dehydrogenase: mdh (FRZ54_18025).

Compounds on the reference map, across all species:
S-Adenosyl-L-methionine; S-Adenosyl-L-homocysteine; Pyruvate; L-Alanine; L-Aspartate; Glutathione; Sulfate; L-Serine; L-Methionine; Sulfite; L-Cysteine; 2-Oxobutanoate; L-Homocysteine; 5'-Methylthioadenosine; 3-Phospho-D-glycerate; L-Homoserine; Hydrogen sulfide; Methanethiol; L-Aspartate 4-semialdehyde; L-Cystine; L-Cysteate; 3-Sulfino-L-alanine; D-Cysteine; Mercaptopyruvate; O-Acetyl-L-serine; O-Phospho-L-serine; O-Acetyl-L-homoserine; O-Phospho-L-homoserine; O-Succinyl-L-homoserine; S-Adenosylmethioninamine; 4-Methylthio-2-oxobutanoic acid; 1-Aminocyclopropane-1-carboxylate; L-Homocystine; Thiocysteine; Dehydroalanine; L-Cystathionine; (S)-2-Aminobutanoate; L-Methionine S-oxide; 4-Phospho-L-aspartate; 5-Methylthio-D-ribose; N-Formylmethionine; 3-Phosphonooxypyruvate; S-Inosyl-L-homocysteine; S-Ribosyl-L-homocysteine; S-Methyl-5-thio-D-ribose 1-phosphate; S-Methyl-5-thio-D-ribulose 1-phosphate; Nicotianamine; Aminoacyl-L-methionine; S-Glutathionyl-L-cysteine; 3-Sulfinylpyruvate; 3-Sulfopyruvate; 3-Mercaptolactate; S-Sulfo-L-cysteine; Ethylene; 3-(Methylthio)propanoate; Sulfur dioxide; 1-Deoxy-D-xylulose 5-phosphate; HSO3-; (S)-3-Sulfolactate; (2R)-3-Sulfolactate; 1,2-Dihydroxy-5-(methylthio)pent-1-en-3-one; 2,3-Diketo-5-methylthiopentyl-1-phosphate; 2-Hydroxy-3-keto-5-methylthiopentenyl-1-phosphate; N-Acyl-L-homoserine lactone; 5'-S-Methyl-5'-thioinosine; gamma-L-Glutamyl-L-2-aminobutyrate; Ophthalmate; S-Methyl-1-thio-D-xylulose 5-phosphate

Modules complete in this genome:
Cysteine biosynthesis, serine => cysteine (M00021)
Methionine degradation (M00035)
Cysteine biosynthesis, homocysteine + serine => cysteine (M00338)
Methionine biosynthesis, aspartate => homoserine => methionine (M00017)

Related pathways:
Glycolysis / Gluconeogenesis; Alanine, aspartate and glutamate metabolism; Glycine, serine and threonine metabolism; Valine, leucine and isoleucine biosynthesis; Taurine and hypotaurine metabolism; Glutathione metabolism; Pyruvate metabolism; Propanoate metabolism; Pantothenate and CoA biosynthesis; Terpenoid backbone biosynthesis; Sulfur metabolism
